A KEGG organism pathway
Organism: Actinoplanes sichuanensis (Prokaryotes > Bacteria > Actinomycetota > Actinoplanes)
Projected from a reference pathway through KEGG orthologs, so not all of it need apply to this organism.

## Reactions
5-Aminopentanoate <=> 5-Oxopentanoate. 5-Aminopentanoate + 2-Oxoglutarate <=> 5-Oxopentanoate + L-Glutamate (R02274, EC 2.6.1.48). Catalysed by 4-aminobutyrate aminotransferase / (S)-3-amino-2-methylpropionate transaminase / 5-aminovalerate transaminase: gabT_1 (Q0Z83_058320), gabT_2 (Q0Z83_068260).
5-Oxopentanoate <=> Glutarate. 5-Oxopentanoate + NAD+ + H2O <=> Glutarate + NADH + H+ (R02401, EC 1.2.1.20). Catalysed by succinate-semialdehyde dehydrogenase / glutarate-semialdehyde dehydrogenase: Q0Z83_006280, Q0Z83_018320, Q0Z83_027560, Q0Z83_054050, Q0Z83_057270, Q0Z83_068270.
(S)-2-Hydroxyglutarate => 2-Oxoglutarate. (S)-2-Hydroxyglutarate + Quinone <=> 2-Oxoglutarate + Hydroquinone (R12217, EC 1.1.5.13). Catalysed by (S)-2-hydroxyglutarate dehydrogenase: lhgO (Q0Z83_006360).
Glutaryl-CoA => Crotonoyl-CoA. Glutaryl-CoA + Electron-transferring flavoprotein <=> Crotonoyl-CoA + Reduced electron-transferring flavoprotein + CO2 (R02488, EC 1.3.8.6). Catalysed by glutaryl-CoA dehydrogenase: Q0Z83_103090, Q0Z83_004470.
Crotonoyl-CoA => (S)-3-Hydroxybutanoyl-CoA. (S)-3-Hydroxybutanoyl-CoA <=> Crotonoyl-CoA + H2O (R03026, EC 4.2.1.17). Catalysed by enoyl-CoA hydratase: Q0Z83_098420; 3-hydroxyacyl-CoA dehydrogenase / enoyl-CoA hydratase / 3-hydroxybutyryl-CoA epimerase: Q0Z83_109460.
(S)-3-Hydroxybutanoyl-CoA <=> Acetoacetyl-CoA. (S)-3-Hydroxybutanoyl-CoA + NAD+ <=> Acetoacetyl-CoA + NADH + H+ (R01975, EC 1.1.1.35). Catalysed by 3-hydroxyacyl-CoA dehydrogenase / enoyl-CoA hydratase / 3-hydroxybutyryl-CoA epimerase: Q0Z83_109460.
Acetoacetyl-CoA => Acetyl-CoA. 2 Acetyl-CoA <=> CoA + Acetoacetyl-CoA (R00238, EC 2.3.1.9). Catalysed by acetyl-CoA C-acetyltransferase: Q0Z83_098230, Q0Z83_109470, Q0Z83_002660, Q0Z83_034300, Q0Z83_036320, Q0Z83_065060, Q0Z83_065330, Q0Z83_065440, Q0Z83_080190.
L-2-Aminoadipate 6-semialdehyde <=> L-2-Aminoadipate (R13037). Catalysed by L-aminoadipate-semialdehyde dehydrogenase: Q0Z83_014990.
Enzyme N6-(dihydrolipoyl)lysine => Enzyme N6-(lipoyl)lysine. Enzyme N6-(dihydrolipoyl)lysine + NAD+ <=> Enzyme N6-(lipoyl)lysine + NADH + H+ (R07618, EC 1.8.1.4). Catalysed by dihydrolipoyl dehydrogenase: lpdA (Q0Z83_073510).
L-Lysine <=> (3S)-3,6-Diaminohexanoate (R00461, EC 5.4.3.2). Catalysed by lysine 2,3-aminomutase: Q0Z83_003630, Q0Z83_010220.
(3S)-3,6-Diaminohexanoate <=> (3S,5S)-3,5-Diaminohexanoate (R03275, EC 5.4.3.3). Catalysed by beta-lysine 5,6-aminomutase alpha subunit: Q0Z83_010250; beta-lysine 5,6-aminomutase beta subunit: Q0Z83_010260.
(3S,5S)-3,5-Diaminohexanoate <=> (S)-5-Amino-3-oxohexanoic acid. (3S,5S)-3,5-Diaminohexanoate + H2O + NAD+ <=> (S)-5-Amino-3-oxohexanoic acid + Ammonia + NADH + H+ (R03349, EC 1.4.1.11). Catalysed by L-erythro-3,5-diaminohexanoate dehydrogenase: kdd (Q0Z83_010230).
(S)-5-Amino-3-oxohexanoic acid => Acetoacetate + L-3-Aminobutyryl-CoA. (S)-5-Amino-3-oxohexanoic acid + Acetyl-CoA <=> L-3-Aminobutyryl-CoA + Acetoacetate (R10564, EC 2.3.1.247). Catalysed by 3-keto-5-aminohexanoate cleavage enzyme: Q0Z83_093180.
L-3-Aminobutyryl-CoA => Crotonoyl-CoA. L-3-Aminobutyryl-CoA <=> Crotonoyl-CoA + Ammonia (R03030, EC 4.3.1.14). Catalysed by 3-aminobutyryl-CoA ammonia-lyase: Q0Z83_010270.
D-Lysine <=> (2R,5S)-2,5-Diaminohexanoate (R02852, EC 5.4.3.3). Catalysed by beta-lysine 5,6-aminomutase alpha subunit: Q0Z83_010250; beta-lysine 5,6-aminomutase beta subunit: Q0Z83_010260.
4-Trimethylammoniobutanal => 4-Trimethylammoniobutanoate. 4-Trimethylammoniobutanal + NAD+ + H2O <=> 4-Trimethylammoniobutanoate + NADH + H+ (R03283, EC 1.2.1.3). Catalysed by aldehyde dehydrogenase (NAD+): Q0Z83_095180, Q0Z83_095930, Q0Z83_019450, Q0Z83_065000.

The pathway described above: Lysine degradation - Actinoplanes sichuanensis
KEGG pathway asic00310
Class: Metabolism > Amino acid metabolism
